A KEGG organism pathway
Organism: Enterococcus raffinosus (Prokaryotes > Bacteria > Bacilli > Enterococcus)
Genes are placed on KEGG's reference pathway by orthology. The organism may not use every step.

[Reactions]
Chloroacetic acid => Glycolate. Chloroacetic acid + H2O <=> Glycolate + Hydrochloric acid (R05287, EC 3.8.1.2). Catalysed by 2-haloacid dehalogenase: J9537_01285.
trans-3-Chloro-2-propene-1-ol => trans-3-Chloroallyl aldehyde. trans-3-Chloro-2-propene-1-ol + NAD+ <=> trans-3-Chloroallyl aldehyde + NADH + H+ (R05233, EC 1.1.1.1). Catalysed by acetaldehyde dehydrogenase / alcohol dehydrogenase: adhE (J9537_01815).
cis-3-Chloro-2-propene-1-ol => cis-3-Chloroallyl aldehyde. cis-3-Chloro-2-propene-1-ol + NAD+ <=> cis-3-Chloroallyl aldehyde + NADH + H+ (R05234, EC 1.1.1.1). Catalysed by acetaldehyde dehydrogenase / alcohol dehydrogenase: adhE.

Name of this pathway: Chloroalkane and chloroalkene degradation - Enterococcus raffinosus
KEGG pathway eraf00625
Class: Metabolism > Xenobiotics biodegradation and metabolism
